Organism: Lotus japonicus
Source: MapMan bin assignment (PLAZA 5.0)

Genes assigned to this bin (2):
- Lj1g0005457
- Lj1g0008476

MapMan bin: Photosynthesis > calvin cycle > glyceraldehyde 3-phosphate dehydrogenase
Identifier: 1.2.3
Parent bin: Photosynthesis > calvin cycle
